Pentose phosphate pathway in Streptomyces phyllanthi

Class: Carbohydrate degradation. Proteins placed by automatic annotation (unreviewed entries).

Sub-pathway: D-glyceraldehyde 3-phosphate and beta-D-fructose 6-phosphate from D-ribose 5-phosphate and D-xylulose 5-phosphate (non-oxidative stage)
Step 2 of 3: transaldolase (EC 2.2.1.2). Genes: tal (FNH04_04860, A0A5N8VX33), tal (FNH04_16810, A0A5N8W1X5), tal (FNH04_41365, A0A5N8WHX7)
  D-sedoheptulose 7-phosphate + D-glyceraldehyde 3-phosphate = D-erythrose 4-phosphate + beta-D-fructose 6-phosphate [RHEA:17053]

Sub-pathway: D-ribulose 5-phosphate from D-glucose 6-phosphate (oxidative stage)
Step 1 of 3: glucose-6-phosphate dehydrogenase (NADP(+)) (EC 1.1.1.49); glucose-6-phosphate dehydrogenase [NAD(P)(+)] (EC 1.1.1.363). Genes: zwf (FNH04_16805, A0A5N8W314), zwf (FNH04_41360, A0A5N8WFT3)
  D-glucose 6-phosphate + NADP(+) = 6-phospho-D-glucono-1,5-lactone + NADPH + H(+) [RHEA:15841]
Step 2 of 3: 6-phosphogluconolactonase (EC 3.1.1.31). Genes: pgl (FNH04_41350, A0A5N8WIP1)
  6-phospho-D-glucono-1,5-lactone + H2O = 6-phospho-D-gluconate + H(+) [RHEA:12556]
Step 3 of 3: phosphogluconate dehydrogenase (NADP(+)-dependent, decarboxylating) (EC 1.1.1.44). Genes: gndA (FNH04_09375, A0A5N8VXX4)
  6-phospho-D-gluconate + NADP(+) = D-ribulose 5-phosphate + CO2 + NADPH [RHEA:10116]
